KEGG_CLEAVAGE_STIMULATION_FACTOR_SUBUNIT_2
Populus trichocarpa, PlantGSEA

cleavage stimulation factor subunit 2

Genes (1):
- Potri.002G061200
